LPS lipid A biosynthesis in Agromyces atrinae

Class: Bacterial outer membrane biogenesis. Proteins placed by automatic annotation (unreviewed entries).

Member: glucosamine-1-phosphate N-acetyltransferase (EC 2.3.1.157); UDP-N-acetylglucosamine diphosphorylase (EC 2.7.7.23). Genes: glmU (ESP50_13660, A0A4V1R1W6)
  alpha-D-glucosamine 1-phosphate + acetyl-CoA = N-acetyl-alpha-D-glucosamine 1-phosphate + CoA + H(+) [RHEA:13725]
  N-acetyl-alpha-D-glucosamine 1-phosphate + UTP + H(+) = UDP-N-acetyl-alpha-D-glucosamine + diphosphate [RHEA:13509]
